Pathway: Glyoxylate and dicarboxylate metabolism - Rhizobium indigoferae
KEGG pathway rif00630
Organism: Rhizobium indigoferae (Prokaryotes > Bacteria > Alphaproteobacteria > Rhizobium)
The steps and any description are KEGG's general ones. This genome's genes are matched to them by orthology.
Only part of this genome's gene assignments is listed here.
Class: Metabolism > Carbohydrate metabolism

## Glyoxylate cycle (module M00012, complete in this genome)
1) Acetyl-CoA + Oxaloacetate <=> Citrate. Citrate + CoA <=> Acetyl-CoA + H2O + Oxaloacetate (R00351, EC 2.3.3.1). Catalysed by citrate synthase: gltA (U5G49_001807), U5G49_002049, U5G49_002050.
2) Citrate <=> cis-Aconitate. Citrate <=> cis-Aconitate + H2O (R01325, EC 4.2.1.3). Catalysed by aconitate hydratase: acnA (U5G49_004168).
3) cis-Aconitate <=> Isocitrate. Isocitrate <=> cis-Aconitate + H2O (R01900, EC 4.2.1.3). Catalysed by aconitate hydratase: acnA.
4) Isocitrate => Glyoxylate. Isocitrate <=> Succinate + Glyoxylate (R00479, EC 4.1.3.1). Catalysed by isocitrate/methylisocitrate lyase: aceA (U5G49_000400).
5) Acetyl-CoA + Glyoxylate <=> (S)-Malate. (S)-Malate + CoA <=> Acetyl-CoA + H2O + Glyoxylate (R00472, EC 2.3.3.9). Catalysed by malate synthase: U5G49_004437.
6) (S)-Malate <=> Oxaloacetate. (S)-Malate + NAD+ <=> Oxaloacetate + NADH + H+ (R00342, EC 1.1.1.37). Catalysed by malate dehydrogenase: mdh (U5G49_004094).

## Propanoyl-CoA metabolism, propanoyl-CoA => succinyl-CoA (module M00741, complete in this genome)
1) Propanoyl-CoA => (S)-Methylmalonyl-CoA. ATP + Propanoyl-CoA + HCO3- <=> ADP + Orthophosphate + (S)-Methylmalonyl-CoA (R01859, EC 6.4.1.3). Catalysed by propionyl-CoA carboxylase alpha subunit: U5G49_002099; propionyl-CoA carboxylase beta subunit: U5G49_002105.
2) (S)-Methylmalonyl-CoA => (R)-Methylmalonyl-CoA. (R)-Methylmalonyl-CoA <=> (S)-Methylmalonyl-CoA (R02765, EC 5.1.99.1). Catalysed by methylmalonyl-CoA/ethylmalonyl-CoA epimerase: mce (U5G49_001416).
3) (R)-Methylmalonyl-CoA <=> Succinyl-CoA (R00833, EC 5.4.99.2). Catalysed by methylmalonyl-CoA mutase: scpA (U5G49_006874).

## Further reactions
- Acetyl-CoA => Acetoacetyl-CoA. 2 Acetyl-CoA <=> CoA + Acetoacetyl-CoA (R00238, EC 2.3.1.9). Catalysed by acetyl-CoA C-acetyltransferase: U5G49_000227, U5G49_004270.
- Acetoacetyl-CoA => (R)-3-Hydroxybutanoyl-CoA. (R)-3-Hydroxybutanoyl-CoA + NADP+ <=> Acetoacetyl-CoA + NADPH + H+ (R01977, EC 1.1.1.36). Catalysed by acetoacetyl-CoA reductase: U5G49_004269.
- (2S)-Ethylmalonyl-CoA <=> (2R)-Ethylmalonyl-CoA (R09979, EC 5.1.99.1). Catalysed by methylmalonyl-CoA/ethylmalonyl-CoA epimerase: mce.
- 2-Phosphoglycolate => Glycolate. 2-Phosphoglycolate + H2O <=> Glycolate + Orthophosphate (R01334, EC 3.1.3.18). Catalysed by phosphoglycolate phosphatase: U5G49_000530, U5G49_002108, U5G49_002248.
- Glycolate + Oxygen <=> Glyoxylate + Hydrogen peroxide (R00475, EC 1.1.3.15). Catalysed by glycolate dehydrogenase FAD-linked subunit: U5G49_000490; glycolate dehydrogenase FAD-binding subunit: glcE (U5G49_000491); glycolate dehydrogenase iron-sulfur subunit: glcF (U5G49_000492).
- Hydrogen peroxide => Oxygen. 2 Hydrogen peroxide <=> Oxygen + 2 H2O (R00009, EC 1.11.1.6). Catalysed by catalase: U5G49_001630.
- Glycine => L-Serine. 5,10-Methylenetetrahydrofolate + Glycine + H2O <=> Tetrahydrofolate + L-Serine (R00945, EC 2.1.2.1). Catalysed by glycine hydroxymethyltransferase: glyA (U5G49_001307).
- Hydroxypyruvate => D-Glycerate. D-Glycerate + NAD+ <=> Hydroxypyruvate + NADH + H+ (R01388, EC 1.1.1.26, 1.1.1.81). Catalysed by glyoxylate reductase: U5G49_004535; glyoxylate/hydroxypyruvate reductase: U5G49_004577.
- Hydroxypyruvate => D-Glycerate. D-Glycerate + NADP+ <=> Hydroxypyruvate + NADPH + H+ (R01392, EC 1.1.1.79, 1.1.1.81). Catalysed by glyoxylate/hydroxypyruvate reductase: U5G49_004577.
- Glycine => Ammonia. Glycine + Tetrahydrofolate + NAD+ <=> 5,10-Methylenetetrahydrofolate + Ammonia + CO2 + NADH + H+ (R01221, EC 1.4.1.27). Catalysed by glycine cleavage system P protein (glycine dehydrogenase): gcvP (U5G49_002116); dihydrolipoyl dehydrogenase: lpdA (U5G49_001820), lpdA (U5G49_004083), lpdA (U5G49_006611); glycine cleavage system T protein (aminomethyltransferase): gcvT (U5G49_002114); glycine cleavage system H protein: gcvH (U5G49_002115).
- Formate <=> CO2. Formate + NAD+ <=> H+ + CO2 + NADH (R00519, EC 1.17.1.9). Catalysed by formate dehydrogenase major subunit: fdhF (U5G49_004045); formate dehydrogenase iron-sulfur subunit: U5G49_004046; formate dehydrogenase subunit delta: U5G49_004043; formate dehydrogenase subunit gamma: U5G49_004047.
- Glycolate <=> Glyoxylate. Glycolate + NADP+ <=> Glyoxylate + NADPH + H+ (R00465, EC 1.1.1.79). Catalysed by glyoxylate/hydroxypyruvate reductase: U5G49_004577.
- Glycolate => Glyoxylate. Glycolate + Acceptor <=> Glyoxylate + Reduced acceptor (R00476, EC 1.1.99.14). Catalysed by glycolate dehydrogenase FAD-linked subunit: U5G49_000490; glycolate dehydrogenase FAD-binding subunit: glcE; glycolate dehydrogenase iron-sulfur subunit: glcF.
- Glycolate <=> Glyoxylate. Glycolate + NAD+ <=> Glyoxylate + NADH + H+ (R00717, EC 1.1.1.26). Catalysed by glyoxylate reductase: U5G49_004535.
- L-Glutamate => L-Glutamine. ATP + L-Glutamate + Ammonia <=> ADP + Orthophosphate + L-Glutamine (R00253, EC 6.3.1.2). Catalysed by glutamine synthetase: U5G49_000392, U5G49_001113, glnA (U5G49_001948), U5G49_002996, U5G49_003215.
- Hydroxypyruvate <=> 2-Hydroxy-3-oxopropanoate (R01394, EC 5.3.1.22). Catalysed by hydroxypyruvate isomerase: U5G49_003466.
- D-Glycerate <=> 2-Hydroxy-3-oxopropanoate. D-Glycerate + NAD+ <=> 2-Hydroxy-3-oxopropanoate + NADH + H+ (R01745, EC 1.1.1.60). Catalysed by 2-hydroxy-3-oxopropionate reductase: U5G49_002319, U5G49_003447.
- D-Glycerate <=> 2-Hydroxy-3-oxopropanoate. D-Glycerate + NADP+ <=> 2-Hydroxy-3-oxopropanoate + NADPH + H+ (R01747, EC 1.1.1.60). Catalysed by 2-hydroxy-3-oxopropionate reductase: U5G49_002319, U5G49_003447.
- D-Glycerate => 2-Phospho-D-glycerate. D-Glycerate + ATP <=> 2-Phospho-D-glycerate + ADP (R08572, EC 2.7.1.165). Catalysed by glycerate 2-kinase: U5G49_001618.
- Acetate => Acetyl-CoA. ATP + Acetate + CoA <=> AMP + Diphosphate + Acetyl-CoA (R00235, EC 6.2.1.1). Catalysed by acetyl-CoA synthetase: U5G49_003953, acs (U5G49_004368).
- 4-Hydroxy-2-oxoglutarate <=> Pyruvate + Glyoxylate (R00470, EC 4.1.3.42). Catalysed by 2-dehydro-3-deoxyphosphogluconate aldolase / (4S)-4-hydroxy-2-oxoglutarate aldolase: U5G49_003782.
- N-Formylderivatives => Formate. N-Formyl-L-glutamate + H2O <=> Formate + L-Glutamate (R00525, EC 3.5.1.68). Catalysed by N-formylglutamate deformylase: hutG (U5G49_005149).
- N-Formylderivatives => Formate. 10-Formyltetrahydrofolate + H2O <=> Formate + Tetrahydrofolate (R00944, EC 3.5.1.10). Catalysed by formyltetrahydrofolate deformylase: purU (U5G49_004623), purU (U5G49_004819).
- meso-Tartaric acid <=> 2-Hydroxy-3-oxosuccinate. meso-Tartaric acid + NAD+ <=> 2-Hydroxy-3-oxosuccinate + NADH + H+ (R02545, EC 1.1.1.93). Catalysed by tartrate dehydrogenase/decarboxylase / D-malate dehydrogenase: U5G49_002847, U5G49_005932.
- (R,R)-Tartaric acid <=> 2-Hydroxy-3-oxosuccinate. (R,R)-Tartaric acid + NAD+ <=> 2-Hydroxy-3-oxosuccinate + NADH + H+ (R06180, EC 1.1.1.93). Catalysed by tartrate dehydrogenase/decarboxylase / D-malate dehydrogenase: U5G49_002847, U5G49_005932.

## Modules complete in this genome
- Glyoxylate cycle (M00012)
- Propanoyl-CoA metabolism, propanoyl-CoA => succinyl-CoA (M00741)
- Glycine cleavage system (M00621)
